SCN1A: predicted functional interactions
Reactome functional interaction network. Organism: Homo sapiens.

- SCN1A has a predicted functional interaction (classifier score) with SCN1B (0.90).